A KEGG organism pathway
Organism: Citrobacter farmeri (Prokaryotes > Bacteria > Enterobacteria > Citrobacter)
The steps and any description are KEGG's general ones. This genome's genes are matched to them by orthology.

Reactions
  Trinitrotoluene => 4-Hydroxylamino-2,6-dinitrotoluene. Trinitrotoluene + 2 NADPH + 2 H+ <=> 4-Hydroxylamino-2,6-dinitrotoluene + 2 NADP+ + H2O (R08014, EC 1.-.-.-). Catalysed by nitroreductase: CI104_08695; nitroreductase / dihydropteridine reductase: CI104_07145; N-ethylmaleimide reductase: CI104_00365, CI104_12405.
  2,4-Diamino-6-nitrotoluene <=> 2,4-Diamino-6-hydroxylaminotoluene (R08034, EC 1.12.99.6). Catalysed by hydrogenase large subunit: CI104_04035; hydrogenase small subunit: CI104_04020.
  Trinitrotoluene => 4-Hydroxylamino-2,6-dinitrotoluene. Trinitrotoluene + 2 NADH + 2 H+ <=> 4-Hydroxylamino-2,6-dinitrotoluene + 2 NAD+ + H2O (R08017, EC 1.-.-.-). Catalysed by nitroreductase: CI104_08695; nitroreductase / dihydropteridine reductase: CI104_07145; N-ethylmaleimide reductase: CI104_00365, CI104_12405.
  Trinitrotoluene => 2-Hydroxylamino-4,6-dinitrotoluene. Trinitrotoluene + 2 NADH + 2 H+ <=> 2-Hydroxylamino-4,6-dinitrotoluene + 2 NAD+ + H2O (R08042, EC 1.-.-.-). Catalysed by nitroreductase: CI104_08695; nitroreductase / dihydropteridine reductase: CI104_07145; N-ethylmaleimide reductase: CI104_00365, CI104_12405.

This pathway is Nitrotoluene degradation - Citrobacter farmeri.
KEGG pathway cfar00633
Class: Metabolism > Xenobiotics biodegradation and metabolism
